L-asparagine biosynthesis in Dryobates pubescens

Class: Amino-acid biosynthesis. Proteins placed by automatic annotation (unreviewed entries).

Sub-pathway: L-asparagine from L-aspartate (L-Gln route)
Step 1 of 1: asparagine synthase (glutamine-hydrolyzing) (EC 6.3.5.4). Genes: N307_10983 (A0A093GKR3)
  L-aspartate + L-glutamine + ATP + H2O = L-asparagine + L-glutamate + AMP + diphosphate + H(+) [RHEA:12228]
